Organism: Oreochromis niloticus. Proteins placed by automatic annotation (unreviewed entries).

Sub-pathway: xanthine from guanine
Step 1 of 1: guanine deaminase (EC 3.5.4.3). Genes: gda (I3K121)
  guanine + H2O + H(+) = xanthine + NH4(+) [RHEA:14665]

Pathway: guanine degradation (purine metabolism) in Oreochromis niloticus.
